Carbon fixation in photosynthetic organisms - Chlamydia serpentis
KEGG pathway csee00710
Organism: Chlamydia serpentis (Prokaryotes > Bacteria > Chlamydiota > Chlamydia)
The steps and any description are KEGG's general ones. This genome's genes are matched to them by orthology.
Class: Metabolism > Energy metabolism

[Reductive pentose phosphate cycle (Calvin cycle) (module M00165, partly present)]
1) CO2 + D-Ribulose 1,5-bisphosphate => 3-Phospho-D-glycerate. Reaction R00024. No gene is listed for this step.
2) 3-Phospho-D-glycerate => 3-Phospho-D-glyceroyl phosphate. ATP + 3-Phospho-D-glycerate <=> ADP + 3-Phospho-D-glyceroyl phosphate (R01512, EC 2.7.2.3). Catalysed by phosphoglycerate kinase: pgk (C10C_0646).
3) 3-Phospho-D-glyceroyl phosphate => D-Glyceraldehyde 3-phosphate. D-Glyceraldehyde 3-phosphate + Orthophosphate + NAD+ <=> 3-Phospho-D-glyceroyl phosphate + NADH + H+ (R01061, EC 1.2.1.12). Catalysed by glyceraldehyde 3-phosphate dehydrogenase (phosphorylating): gap1 (C10C_0588).
4) D-Glyceraldehyde 3-phosphate <=> Glycerone phosphate (R01015, EC 5.3.1.1). Catalysed by triosephosphate isomerase (TIM): pgk_tpi (C10C_1036).
5) D-Glyceraldehyde 3-phosphate + Glycerone phosphate => D-Fructose 1,6-bisphosphate. D-Fructose 1,6-bisphosphate <=> Glycerone phosphate + D-Glyceraldehyde 3-phosphate (R01068, EC 4.1.2.13). Catalysed by fructose-bisphosphate aldolase, class I: fbaB (C10C_0252).
6) D-Fructose 1,6-bisphosphate => D-Fructose 6-phosphate. Reaction R00762. No gene is listed for this step.
7) D-Fructose 6-phosphate + D-Glyceraldehyde 3-phosphate <=> D-Erythrose 4-phosphate + D-Xylulose 5-phosphate (R01067, EC 2.2.1.1). Catalysed by transketolase: tkt (C10C_0865).
8) D-Erythrose 4-phosphate + Glycerone phosphate => Sedoheptulose 1,7-bisphosphate. Sedoheptulose 1,7-bisphosphate <=> Glycerone phosphate + D-Erythrose 4-phosphate (R01829, EC 4.1.2.13). Catalysed by fructose-bisphosphate aldolase, class I: fbaB.
9) From the product of step 7: D-Erythrose 4-phosphate + D-Fructose 6-phosphate => Sedoheptulose 7-phosphate + D-Glyceraldehyde 3-phosphate. Sedoheptulose 7-phosphate + D-Glyceraldehyde 3-phosphate <=> D-Erythrose 4-phosphate + D-Fructose 6-phosphate (R08575, EC 2.2.1.2). Catalysed by transaldolase: talA (C10C_0063).
10) From the product of step 8: Sedoheptulose 1,7-bisphosphate => Sedoheptulose 7-phosphate. Reaction R01845. No gene is listed for this step.
11) Sedoheptulose 7-phosphate + D-Glyceraldehyde 3-phosphate <=> D-Ribose 5-phosphate + D-Xylulose 5-phosphate (R01641, EC 2.2.1.1). Catalysed by transketolase: tkt.
12) D-Ribose 5-phosphate <=> D-Ribulose 5-phosphate (R01056, EC 5.3.1.6). Catalysed by ribose 5-phosphate isomerase A: rpiA (C10C_0119).
13) From the product of step 11: D-Xylulose 5-phosphate => D-Ribulose 5-phosphate. D-Ribulose 5-phosphate <=> D-Xylulose 5-phosphate (R01529, EC 5.1.3.1). Catalysed by ribulose-phosphate 3-epimerase: rpe (C10C_0159).
14) D-Ribulose 5-phosphate => D-Ribulose 1,5-bisphosphate. Reaction R01523. No gene is listed for this step.

[Further reactions]
* Oxaloacetate => (S)-Malate. (S)-Malate + NAD+ <=> Oxaloacetate + NADH + H+ (R00342, EC 1.1.1.37). Catalysed by malate dehydrogenase: mdh (C10C_1000).
